# Pantothenate and CoA biosynthesis - Actinoalloteichus caeruleus
KEGG pathway acau00770
Organism: Actinoalloteichus caeruleus (Prokaryotes > Bacteria > Actinomycetota > Actinoalloteichus)
Projected from a reference pathway through KEGG orthologs, so not all of it need apply to this organism.
Only part of this genome's gene assignments is listed here.
Class: Metabolism > Metabolism of cofactors and vitamins

Pantothenate biosynthesis, valine/L-aspartate => pantothenate (module M00119, complete in this genome):
1. L-Valine <=> 3-Methyl-2-oxobutanoic acid. Reaction R01214.
2. 3-Methyl-2-oxobutanoic acid => 2-Dehydropantoate. 5,10-Methylenetetrahydrofolate + 3-Methyl-2-oxobutanoic acid + H2O <=> Tetrahydrofolate + 2-Dehydropantoate (R01226, EC 2.1.2.11). Catalysed by 3-methyl-2-oxobutanoate hydroxymethyltransferase: panB (ACOJVX_05270).
3. 2-Dehydropantoate <=> (R)-Pantoate. Reaction R02472.
4. New starting compound: L-Aspartate => beta-Alanine. L-Aspartate <=> beta-Alanine + CO2 (R00489, EC 4.1.1.11). Catalysed by aspartate 1-decarboxylase: panD (ACOJVX_01525).
5. (R)-Pantoate + beta-Alanine => Pantothenate. ATP + (R)-Pantoate + beta-Alanine <=> AMP + Diphosphate + Pantothenate (R02473, EC 6.3.2.1). Catalysed by pantoate--beta-alanine ligase: panC (ACOJVX_01520).

Further reactions:
* Pantetheine 4'-phosphate <=> Dephospho-CoA. ATP + Pantetheine 4'-phosphate <=> Diphosphate + Dephospho-CoA (R03035, EC 2.7.7.3). Catalysed by pantetheine-phosphate adenylyltransferase: coaD (ACOJVX_04780).
* 3-Aminopropanal => beta-Alanine. 3-Aminopropanal + NAD+ + H2O <=> beta-Alanine + NADH + H+ (R00904, EC 1.2.1.3). Catalysed by aldehyde dehydrogenase (NAD+): ACOJVX_10340.
* Pyruvate => (S)-2-Acetolactate. (S)-2-Acetolactate + CO2 <=> 2 Pyruvate (R00226, EC 2.2.1.6). Catalysed by acetolactate synthase I/III small subunit: ilvN (ACOJVX_04565).
* (S)-2-Acetolactate => (R)-2,3-Dihydroxy-3-methylbutanoate. (R)-2,3-Dihydroxy-3-methylbutanoate + NADP+ <=> (S)-2-Acetolactate + NADPH + H+ (R04439, EC 1.1.1.86). Catalysed by ketol-acid reductoisomerase: ilvC (ACOJVX_04570).
* (R)-2,3-Dihydroxy-3-methylbutanoate => 3-Methyl-2-oxobutanoic acid. (R)-2,3-Dihydroxy-3-methylbutanoate <=> 3-Methyl-2-oxobutanoic acid + H2O (R04441, EC 4.2.1.9). Catalysed by dihydroxy-acid dehydratase: ilvD (ACOJVX_04550).

Modules complete in this genome:
* Valine/isoleucine biosynthesis, pyruvate => valine / 2-oxobutanoate => isoleucine (M00019)
* Pantothenate biosynthesis, valine/L-aspartate => pantothenate (M00119)
* Coenzyme A biosynthesis, pantothenate => CoA (M00120)
